Organism: Zea mays Ms71
Source: MaizeGDB_E2P2_Ms71 E2P2 pathway table (computationally predicted pathway/genome database)

Steps:
1. nicotinate + 5-phospho-α-D-ribose 1-diphosphate + ATP + H2O => β-nicotinate D-ribonucleotide + diphosphate + ADP + phosphate (EC 6.3.4.21)
   enzyme: nicotinate phosphoribosyltransferase, encoded by Zm00035ab065080, Zm00035ab085230, Zm00035ab315660, Zm00035ab439360, Zm00035ab452980, Zm00035ab452990
   follows step 11, 2
2. β-nicotinate D-ribonucleotide + H2O => D-ribofuranose 5-phosphate + nicotinate + H+ (EC 3.2.2)
   no enzyme is linked to this step in the database
   follows step 4
3. H+ + nicotinate + D-ribulose 1-phosphate => β-D-ribosylnicotinate + phosphate (EC 2.4.2)
   no enzyme is linked to this step in the database
   follows step 11
4. β-D-ribosylnicotinate + ATP => H+ + β-nicotinate D-ribonucleotide + ADP (EC 2.7.1.173)
   no enzyme is linked to this step in the database
5. β-nicotinate D-ribonucleotide + ATP + H+ => nicotinate adenine dinucleotide + diphosphate (EC 2.7.7.18)
   enzyme: nicotinate-nucleotide adenylyltransferase, encoded by Zm00035ab197750
   follows step 1
6. ATP + nicotinate adenine dinucleotide + L-glutamine + H2O => H+ + L-glutamate + AMP + diphosphate + NAD+ (EC 6.3.5.1)
   enzyme: NAD(+) synthase (glutamine-hydrolyzing), encoded by Zm00035ab097470
7. β-nicotinamide D-ribonucleotide + H2O => 1-(β-D ribofuranosyl)nicotinamide + phosphate (EC 3.1.3.5)
   enzyme: 5'-nucleotidase, encoded by Zm00035ab060570, Zm00035ab160240, Zm00035ab225520, Zm00035ab314200, Zm00035ab326100, Zm00035ab347150, Zm00035ab374920
   follows step 8
8. NAD+ + H2O => AMP + β-nicotinamide D-ribonucleotide + 2 H+ (EC 3.6.1.22; location: periplasm (sensu Gram-negative Bacteria), cytosol)
   enzyme: NAD(+) diphosphatase, encoded by Zm00035ab063300, Zm00035ab076850, Zm00035ab076860, Zm00035ab176230, Zm00035ab196290, Zm00035ab263190, Zm00035ab285990, Zm00035ab291570, Zm00035ab364080, Zm00035ab391540, Zm00035ab394180, Zm00035ab401860, Zm00035ab454950
   follows step 6
9. β-nicotinamide D-ribonucleotide + H2O => D-ribofuranose 5-phosphate + nicotinamide + H+ (EC 3.2.2.14, 3.2.2.6)
   no enzyme is linked to this step in the database
10. 1-(β-D ribofuranosyl)nicotinamide + H2O => D-ribofuranose + nicotinamide + H+ (EC 3.2.2.3)
   enzyme: uridine nucleosidase, encoded by Zm00035ab033060, Zm00035ab040570, Zm00035ab181270
   follows step 7
11. nicotinamide + H2O => ammonium + nicotinate (EC 3.5.1.19)
   enzyme: nicotinamidase, encoded by Zm00035ab056090, Zm00035ab078880, Zm00035ab189650, Zm00035ab245470, Zm00035ab255450, Zm00035ab264700
   follows step 9

Genes (37): Zm00035ab065080, Zm00035ab085230, Zm00035ab315660, Zm00035ab439360, Zm00035ab452980, Zm00035ab452990, Zm00035ab197750, Zm00035ab097470, Zm00035ab060570, Zm00035ab160240, Zm00035ab225520, Zm00035ab314200, Zm00035ab326100, Zm00035ab347150, Zm00035ab374920, Zm00035ab063300, Zm00035ab076850, Zm00035ab076860, Zm00035ab176230, Zm00035ab196290, Zm00035ab263190, Zm00035ab285990, Zm00035ab291570, Zm00035ab364080, Zm00035ab391540, Zm00035ab394180, Zm00035ab401860, Zm00035ab454950, Zm00035ab033060, Zm00035ab040570, Zm00035ab181270, Zm00035ab056090, Zm00035ab078880, Zm00035ab189650, Zm00035ab245470, Zm00035ab255450, Zm00035ab264700

Pathway name: pyridine nucleotide cycling (plants)

Identifier: PWY-5381
Pathway class: NAD Metabolism
Linked pathways: β-nicotinate D-ribonucleotide -> NAD de novo biosynthesis I (from aspartate)
Evidence in the reference record: computational

Summary (from the reference record of this pathway):
General background: The pyridine nucleotide NAD and NADP are ubiquitous coenzymes that may have impact on virtually every metabolic pathway in the cell [PMID 16714307]. The biosynthesis of NAD in plants is realized via two major routes the de novo synthesis of NAD (see NAD biosynthesis I (from aspartate)) and the pyridine nucleotide cycle (this pathway). The name of the latter was coined to summarize the various routes of degradation and salvage of pyridine compounds [PMID 4306794]. In dependence on the plant species investigated the pyridine nucleotide cycle may involve a varying number of steps emphasizing the flexibility of this pathway in response to organism-specific and/or environmental conditions [PMID 15837705]. The pyridine nucleotide cycling pathway ensures the homeostatic replenishment of NAD when the coenzyme has been involved in NAD consuming reactions. The pathway is fairly similar to the bacterial variant (NAD salvage pathway I) with the exception that some enzymes, e.g. NMN amidohydrolase, NAD synthase (NH3-dependent) have not been identified in plants, and that plants are capable of by-passing enzymes under certain conditions, hence conferring a broader adaptability [PMID 16714307]. About the pathway: The anaplerotic enzyme of the pyridine nucleotide cycle is quinolinic acid phosphoribosyltransferase (QPRtase) (NAD biosynthesis I (from aspartate)) forming nicotinate mononucleotide (NaMN) which may be considered as the start compound of this cycle [PMID 11198422]. From there two different routes can be taken to produce nicotinate, an important intermediate that gives rise to several secondary metabolites, e.g. trigonelline. The enzyme catalyzing the direct conversion to nicotinate, i.e. NaMN nucleosidase (synonym NaMN glycohydrolase - NaMN-Ghase) has been partially purified from tobacco. The other route comprises several enzymatic steps that include the formation of the main intermediates nicotinate adenine dinucleotide (NaAD), NAD, nicotinamide mononucleotide (NMN) and nicotinamide. The enzyme that catalyzes the final step of the formation of nicotinate from nicotinamide, i.e. nicotinamidase has been identified in several plants [PMID 13790768] [PMID 15837705] indicating the main stream of this pathway. The reverse reaction catalyzed by nicotinamide phosphoribosyltransferase (NPRT) has not been detected in plants [PMID 15837705]. The final step closing the cycle by converting nicotinate to nicotinate mononucleotide (NaMN) is catalyzed by nicotinic acid phosphoribosyltransferase (Na-PRtase) [PMID 16658750]. This enzyme expressed a high affinity towards nicotinate but did not accept nicotinamide as its counterpart enzyme in animals. The pathway displays two additional routes that can be taken to form either nicotinamide from NMN or nicotinate mononucleotide (NaMN) from nicotinate. Both form the nucleotide riboside intermediates that are catabolized by 5'-nucleotidase and NMN nucleosidase (via NMN riboside) and nucleoside phosphorylase and nicotinate ribose kinase (via nicotinate riboside), respectively. Some of those activities and the nucleoside ribosides have been found in plants [PMID 16714307] [PMID 15837705] [PMID 6295388] but the enzymes remain to be further characterized.
